Prephenate biosynthesis in Sclerotinia borealis F-4128

Class: Metabolic intermediate biosynthesis. Proteins placed by automatic annotation (unreviewed entries).

Sub-pathway: prephenate from chorismate
Step 1 of 1: chorismate mutase (EC 5.4.99.5). Genes: SBOR_3737 (W9CMQ3)
  chorismate = prephenate [RHEA:13897]
